Organism: Catharanthus roseus
Source: CroseusCyc enzyme list, placed on PMN pathways by enzyme name (computationally predicted pathway/genome database)

Reactions in order:
1. aldehydo-D-ribose 5-phosphate + D-glyceraldehyde 3-phosphate + L-glutamine => H+ + pyridoxal 5'-phosphate + L-glutamate + phosphate + 3 H2O (EC 4.3.3.6)
   enzyme: pyridoxal 5'-phosphate synthase, encoded by CRO_130753, CRO_118019, CRO_113548

Genes (3): CRO_130753, CRO_118019, CRO_113548

The pathway described above is: pyridoxal 5'-phosphate biosynthesis II

Identifier: PWY-6466
Synonyms: vitamin B6 biosynthesis
Pathway class: Vitamin B6 Biosynthesis
Linked pathways: pyridoxal 5'-phosphate -> 4-amino-2-methyl-5-diphosphomethylpyrimidine biosynthesis II; D-glyceraldehyde 3-phosphate -> Glycolysis; D-ribose 5-phosphate -> pentose phosphate pathway (non-oxidative branch); L-glutamine -> L-glutamine biosynthesis I
Evidence in the reference record: experimental
References: PMID 20919991, 15771487, 16157873, 19523954, 14764090, 12271461, 12649274, 9791124

Summary (from the reference record of this pathway):
Pyridoxal-5'-phosphate (PLP, vitamin B6) is an essential cofactor in all living systems [PMID 7748903]. It plays an important role in amino acid and carbohydrate metabolism and has also been implicated in singlet oxygen resistance [PMID 11701851]. Some anaerobic bacteria, such as E. coli, synthsize pyridoxal 5'-phosphate from D-erythrose-4-phosphate and 1-deoxy-D-xylulose 5-phosphate in a multistep pathway, as described in pyridoxal 5'-phosphate biosynthesis I in MetaCyc. However, most bacteria, as well as archaebacteria, fungi, and plants synthesize PLP in a single complex reaction, as described in here. The reaction is catalyzed by the pyridoxal 5'-phosphate synthase complex, a dimeric complex that includes two different subunits [PMID 16030023]. The glutamine hydrolase subunit (encoded by pdxT) catalyzes the hydrolysis of L-glutamine, producing L-glutamate and ammonia [PMID 14585832]. The ammonia is not released from the enzyme - instead, it is channeled to the active site of the synthase subunit (pdxS) by a 100Å tunnel. The synthase subunit (Pdx1, pdxS) condenses the ammonium with D-ribose-5-phosphate and D-glyceraldehyde-3-phosphate in a complex series of reactions and produces pyridoxal 5'-phosphate [PMID 18271580]. The purified proteins have been used in vitro in a reconstituted system [PMID 15771487], and a detailed model for the enzyme's mechanism has been suggested [PMID 17189272, 18271580, 18260082, 18516049].
